# Polycyclic aromatic hydrocarbon degradation - Sinomonas puerhi
KEGG pathway spue00624
Organism: Sinomonas puerhi (Prokaryotes > Bacteria > Actinomycetota > Sinomonas)
Derived from the reference map by orthology, which does not show that the pathway is active here.
Class: Metabolism > Xenobiotics biodegradation and metabolism

Reactions
  1-Hydroxy-2-naphthoate => (3Z)-4-(2-Carboxyphenyl)-2-oxobut-3-enoate. 1-Hydroxy-2-naphthoate + Oxygen <=> (3Z)-4-(2-Carboxyphenyl)-2-oxobut-3-enoate (R07657, EC 1.13.11.38). Catalysed by 1-hydroxy-2-naphthoate dioxygenase: AB5L97_03965.

Other genes on the map
  AB5L97_05745
